# Lysine degradation - Photobacterium ganghwense
KEGG pathway pgh00310
Organism: Photobacterium ganghwense (Prokaryotes > Bacteria > other Gammaproteobacteria > Photobacterium)
Derived from the reference map by orthology, which does not show that the pathway is active here.
Only part of this genome's gene assignments is listed here.
Class: Metabolism > Amino acid metabolism

[Lysine degradation, bacteria, L-lysine => glutarate => succinate/acetyl-CoA (module M00957, partly present)]
1. L-Lysine => 5-Aminopentanamide. Reaction R00449.
2. 5-Aminopentanamide => 5-Aminopentanoate. Reaction R02273.
3. 5-Aminopentanoate <=> 5-Oxopentanoate. 5-Aminopentanoate + 2-Oxoglutarate <=> 5-Oxopentanoate + L-Glutamate (R02274, EC 2.6.1.48). Catalysed by 4-aminobutyrate aminotransferase / (S)-3-amino-2-methylpropionate transaminase / 5-aminovalerate transaminase: gabT (FH974_08470).
4. 5-Oxopentanoate <=> Glutarate. 5-Oxopentanoate + NAD+ + H2O <=> Glutarate + NADH + H+ (R02401, EC 1.2.1.20). Catalysed by succinate-semialdehyde dehydrogenase / glutarate-semialdehyde dehydrogenase: FH974_08465, FH974_22710, FH974_24090, FH974_24230.
5. Glutarate + 2-Oxoglutarate => (S)-2-Hydroxyglutarate + Succinate. Glutarate + 2-Oxoglutarate + Oxygen <=> (S)-2-Hydroxyglutarate + Succinate + CO2 (R12216, EC 1.14.11.64). Catalysed by glutarate dioxygenase: csiD (FH974_24105).
6. (S)-2-Hydroxyglutarate => 2-Oxoglutarate. (S)-2-Hydroxyglutarate + Quinone <=> 2-Oxoglutarate + Hydroquinone (R12217, EC 1.1.5.13). Catalysed by (S)-2-hydroxyglutarate dehydrogenase: lhgO (FH974_22690), lhgO (FH974_24100).
7. From the product of step 4: Glutarate => Glutaryl-CoA. Reaction R13035.
8. Glutaryl-CoA => Crotonoyl-CoA. Reaction R02488.
9. Crotonoyl-CoA => (S)-3-Hydroxybutanoyl-CoA. (S)-3-Hydroxybutanoyl-CoA <=> Crotonoyl-CoA + H2O (R03026, EC 4.2.1.17). Catalysed by enoyl-CoA hydratase: FH974_25175; 3-hydroxyacyl-CoA dehydrogenase / enoyl-CoA hydratase / 3-hydroxybutyryl-CoA epimerase: fadJ (FH974_04215); 3-hydroxyacyl-CoA dehydrogenase / enoyl-CoA hydratase / 3-hydroxybutyryl-CoA epimerase / enoyl-CoA isomerase: fadB (FH974_00085).
10. (S)-3-Hydroxybutanoyl-CoA <=> Acetoacetyl-CoA. (S)-3-Hydroxybutanoyl-CoA + NAD+ <=> Acetoacetyl-CoA + NADH + H+ (R01975, EC 1.1.1.35). Catalysed by 3-hydroxyacyl-CoA dehydrogenase / enoyl-CoA hydratase / 3-hydroxybutyryl-CoA epimerase: fadJ; 3-hydroxyacyl-CoA dehydrogenase / enoyl-CoA hydratase / 3-hydroxybutyryl-CoA epimerase / enoyl-CoA isomerase: fadB.
11. Acetoacetyl-CoA => Acetyl-CoA. 2 Acetyl-CoA <=> CoA + Acetoacetyl-CoA (R00238, EC 2.3.1.9). Catalysed by acetyl-CoA C-acetyltransferase: FH974_19295, FH974_21050.

[Further reactions]
- L-Lysine <=> D-Lysine (R00460, EC 5.1.1.10). Catalysed by amino-acid racemase: alr (FH974_14725).
- [Dihydrolipoyllysine-residue succinyltransferase] S-glutaryldihydrolipoyllysine => Glutaryl-CoA. Glutaryl-CoA + Enzyme N6-(dihydrolipoyl)lysine <=> CoA + [Dihydrolipoyllysine-residue succinyltransferase] S-glutaryldihydrolipoyllysine (R02571, EC 2.3.1.61). Catalysed by 2-oxoglutarate dehydrogenase E2 component (dihydrolipoamide succinyltransferase): odhB (FH974_04730).
- Enzyme N6-(dihydrolipoyl)lysine => Enzyme N6-(lipoyl)lysine. Enzyme N6-(dihydrolipoyl)lysine + NAD+ <=> Enzyme N6-(lipoyl)lysine + NADH + H+ (R07618, EC 1.8.1.4). Catalysed by dihydrolipoyl dehydrogenase: FH974_01040, lpdA (FH974_01955).
- Acetoacetate + Butanoyl-CoA => Acetoacetyl-CoA. Butanoyl-CoA + Acetoacetate <=> Butanoic acid + Acetoacetyl-CoA (R01365, EC 2.8.3.9). Catalysed by acetate CoA/acetoacetate CoA-transferase alpha subunit: FH974_04750; acetate CoA/acetoacetate CoA-transferase beta subunit: FH974_04745.
- 4-Trimethylammoniobutanal => 4-Trimethylammoniobutanoate. 4-Trimethylammoniobutanal + NAD+ + H2O <=> 4-Trimethylammoniobutanoate + NADH + H+ (R03283, EC 1.2.1.3). Catalysed by aldehyde dehydrogenase (NAD+): FH974_08090.
